Pathway: Aminoacyl-tRNA biosynthesis - Terrabacter sp. C0L_2
KEGG pathway ted00970
Organism: Terrabacter sp. C0L_2 (Prokaryotes > Bacteria > Actinomycetota > Terrabacter)
Derived from the reference map by orthology, which does not show that the pathway is active here.
Class: Genetic Information Processing > Translation

## Reactions
  L-Tyrosine => L-Tyrosyl-tRNA(Tyr). ATP + L-Tyrosine + tRNA(Tyr) <=> AMP + Diphosphate + L-Tyrosyl-tRNA(Tyr) (R02918, EC 6.1.1.1). Catalysed by tyrosyl-tRNA synthetase: tyrS (U5C87_13180).
  L-Alanine => L-Alanyl-tRNA. ATP + L-Alanine + tRNA(Ala) <=> AMP + Diphosphate + L-Alanyl-tRNA (R03038, EC 6.1.1.7). Catalysed by alanyl-tRNA synthetase: U5C87_05880, alaS (U5C87_13350).
  L-Arginine => L-Arginyl-tRNA(Arg). ATP + L-Arginine + tRNA(Arg) <=> AMP + Diphosphate + L-Arginyl-tRNA(Arg) (R03646, EC 6.1.1.19). Catalysed by arginyl-tRNA synthetase: argS (U5C87_07435).
  L-Aspartate => L-Aspartyl-tRNA(Asn). ATP + L-Aspartate + tRNA(Asn) <=> AMP + Diphosphate + L-Aspartyl-tRNA(Asn) (R03647, EC 6.1.1.23). Catalysed by nondiscriminating aspartyl-tRNA synthetase: aspS (U5C87_09040).
  L-Asparaginyl-tRNA(Asn) => L-Aspartyl-tRNA(Asn). L-Asparaginyl-tRNA(Asn) + L-Glutamate + Orthophosphate + ADP <=> L-Aspartyl-tRNA(Asn) + L-Glutamine + ATP + H2O (R04212, EC 6.3.5.6). Catalysed by aspartyl-tRNA(Asn)/glutamyl-tRNA(Gln) amidotransferase subunit A: U5C87_12730, gatA (U5C87_19600); aspartyl-tRNA(Asn)/glutamyl-tRNA(Gln) amidotransferase subunit B: gatB (U5C87_19595); aspartyl-tRNA(Asn)/glutamyl-tRNA(Gln) amidotransferase subunit C: gatC (U5C87_19605).
  L-Cysteine => L-Cysteinyl-tRNA(Cys). ATP + L-Cysteine + tRNA(Cys) <=> AMP + Diphosphate + L-Cysteinyl-tRNA(Cys) (R03650, EC 6.1.1.16). Catalysed by cysteinyl-tRNA synthetase: cysS (U5C87_00215).
  Glutaminyl-tRNA => L-Glutamyl-tRNA(Gln). Glutaminyl-tRNA + L-Glutamate + Orthophosphate + ADP <=> L-Glutamyl-tRNA(Gln) + L-Glutamine + ATP + H2O (R03905, EC 6.3.5.7). Catalysed by aspartyl-tRNA(Asn)/glutamyl-tRNA(Gln) amidotransferase subunit A: U5C87_12730, gatA; aspartyl-tRNA(Asn)/glutamyl-tRNA(Gln) amidotransferase subunit B: gatB; aspartyl-tRNA(Asn)/glutamyl-tRNA(Gln) amidotransferase subunit C: gatC.
  Glycine => Glycyl-tRNA(Gly). ATP + Glycine + tRNA(Gly) <=> AMP + Diphosphate + Glycyl-tRNA(Gly) (R03654, EC 6.1.1.14). Catalysed by glycyl-tRNA synthetase: U5C87_18010.
  L-Histidine => L-Histidyl-tRNA(His). ATP + L-Histidine + tRNA(His) <=> AMP + Diphosphate + L-Histidyl-tRNA(His) (R03655, EC 6.1.1.21). Catalysed by histidyl-tRNA synthetase: hisS (U5C87_15030).
  L-Isoleucine => L-Isoleucyl-tRNA(Ile). ATP + L-Isoleucine + tRNA(Ile) <=> AMP + Diphosphate + L-Isoleucyl-tRNA(Ile) (R03656, EC 6.1.1.5). Catalysed by isoleucyl-tRNA synthetase: ileS (U5C87_18575).
  L-Leucine => L-Leucyl-tRNA. ATP + L-Leucine + tRNA(Leu) <=> AMP + Diphosphate + L-Leucyl-tRNA (R03657, EC 6.1.1.4). Catalysed by leucyl-tRNA synthetase: leuS (U5C87_12435).
  L-Lysine => L-Lysyl-tRNA. ATP + L-Lysine + tRNA(Lys) <=> AMP + Diphosphate + L-Lysyl-tRNA (R03658, EC 6.1.1.6). Catalysed by lysyl-tRNA synthetase, class I: lysS (U5C87_01125); lysyl-tRNA synthetase, class II: lysX (U5C87_21715).
  L-Methionine => L-Methionyl-tRNA. ATP + L-Methionine + tRNA(Met) <=> AMP + Diphosphate + L-Methionyl-tRNA (R03659, EC 6.1.1.10). Catalysed by methionyl-tRNA synthetase: metG (U5C87_09870).
  L-Methionyl-tRNA + 10-Formyltetrahydrofolate <=> Tetrahydrofolate + N-Formylmethionyl-tRNA (R03940, EC 2.1.2.9). Catalysed by methionyl-tRNA formyltransferase: fmt (U5C87_13525).
  L-Phenylalanine => L-Phenylalanyl-tRNA(Phe). ATP + L-Phenylalanine + tRNA(Phe) <=> AMP + Diphosphate + L-Phenylalanyl-tRNA(Phe) (R03660, EC 6.1.1.20). Catalysed by phenylalanyl-tRNA synthetase alpha chain: pheS (U5C87_13130); phenylalanyl-tRNA synthetase beta chain: pheT (U5C87_13135).
  L-Proline => L-Prolyl-tRNA(Pro). ATP + L-Proline + tRNA(Pro) <=> AMP + Diphosphate + L-Prolyl-tRNA(Pro) (R03661, EC 6.1.1.15). Catalysed by prolyl-tRNA synthetase: U5C87_18750, proS (U5C87_20740).
  L-Serine => L-Seryl-tRNA(Ser). ATP + L-Serine + tRNA(Ser) <=> AMP + Diphosphate + L-Seryl-tRNA(Ser) (R03662, EC 6.1.1.11). Catalysed by seryl-tRNA synthetase: serS (U5C87_06540).
  L-Threonine => L-Threonyl-tRNA(Thr). ATP + L-Threonine + tRNA(Thr) <=> AMP + Diphosphate + L-Threonyl-tRNA(Thr) (R03663, EC 6.1.1.3). Catalysed by threonyl-tRNA synthetase: thrS (U5C87_15150).
  L-Tryptophan => L-Tryptophanyl-tRNA(Trp). ATP + L-Tryptophan + tRNA(Trp) <=> AMP + Diphosphate + L-Tryptophanyl-tRNA(Trp) (R03664, EC 6.1.1.2). Catalysed by tryptophanyl-tRNA synthetase: trpS (U5C87_08150), trpS (U5C87_11035).
  L-Valine => L-Valyl-tRNA(Val). ATP + L-Valine + tRNA(Val) <=> AMP + Diphosphate + L-Valyl-tRNA(Val) (R03665, EC 6.1.1.9). Catalysed by valyl-tRNA synthetase: valS (U5C87_12245).
  L-Aspartate => L-Aspartyl-tRNA(Asp). tRNA(Asp) + L-Aspartate + ATP <=> L-Aspartyl-tRNA(Asp) + Diphosphate + AMP (R05577, EC 6.1.1.12, 6.1.1.23). Catalysed by aspartyl-tRNA synthetase: aspS (U5C87_13290); nondiscriminating aspartyl-tRNA synthetase: aspS.
  L-Glutamate => L-Glutamyl-tRNA(Glu). tRNA(Glu) + L-Glutamate + ATP <=> L-Glutamyl-tRNA(Glu) + Diphosphate + AMP (R05578, EC 6.1.1.17). Catalysed by glutamyl-tRNA synthetase: gltX (U5C87_19365).
  L-Serine => L-Seryl-tRNA(Sec). ATP + L-Serine + tRNA(Sec) <=> AMP + Diphosphate + L-Seryl-tRNA(Sec) (R08218, EC 6.1.1.11). Catalysed by seryl-tRNA synthetase: serS.
  L-Seryl-tRNA(Sec) => L-Selenocysteinyl-tRNA(Sec). L-Seryl-tRNA(Sec) + Selenophosphoric acid <=> L-Selenocysteinyl-tRNA(Sec) + Orthophosphate (R08219, EC 2.9.1.1). Catalysed by L-seryl-tRNA(Ser) seleniumtransferase: selA (U5C87_02465).

## Other genes on the map
  U5C87_04675: tRNA-Ala [K14218]
  U5C87_09810: tRNA-Ala [K14218]
  U5C87_12365: tRNA-Ala [K14218]
  U5C87_07415: tRNA-Arg [K14219]
  U5C87_09660: tRNA-Arg [K14219]
  U5C87_11950: tRNA-Arg [K14219]
  U5C87_20045: tRNA-Arg [K14219]
  U5C87_17955: tRNA-Asn [K14220]
  U5C87_00605: tRNA-Asp [K14221]
  U5C87_15365: tRNA-Cys [K14222]
  U5C87_09930: tRNA-Gln [K14223]
  U5C87_19350: tRNA-Gln [K14223]
  U5C87_00600: tRNA-Glu [K14224]
  U5C87_19345: tRNA-Glu [K14224]
  U5C87_07250: tRNA-Gly [K14225]
  U5C87_07270: tRNA-Gly [K14225]
  U5C87_12155: tRNA-Gly [K14225]
  U5C87_15240: tRNA-Gly [K14225]
  U5C87_15370: tRNA-Gly [K14225]
  U5C87_11935: tRNA-His [K14226]
  U5C87_04665: tRNA-Ile [K14227]
  U5C87_04825: tRNA-Leu [K14228]
  U5C87_10015: tRNA-Leu [K14228]
  U5C87_11915: tRNA-Leu [K14228]
  U5C87_13740: tRNA-Leu [K14228]
  U5C87_14420: tRNA-Leu [K14228]
  U5C87_00470: tRNA-Lys [K14229]
  U5C87_11930: tRNA-Lys [K14229]
  U5C87_17550: tRNA-Ile [K14230]
  U5C87_20445: tRNA-Met [K14230]
  U5C87_21620: tRNA-Met [K14230]
  U5C87_00655: tRNA-Phe [K14231]
  U5C87_07830: tRNA-Pro [K14232]
  U5C87_12150: tRNA-Pro [K14232]
  U5C87_14965: tRNA-Pro [K14232]
  U5C87_07380: tRNA-Ser [K14233]
  U5C87_07400: tRNA-Ser [K14233]
  U5C87_07545: tRNA-Ser [K14233]
  U5C87_07605: tRNA-Ser [K14233]
  U5C87_00130: tRNA-Thr [K14234]
  U5C87_08615: tRNA-Thr [K14234]
  U5C87_21625: tRNA-Thr [K14234]
  U5C87_21575: tRNA-Trp [K14235]
  U5C87_22160: tRNA-Tyr [K14236]
  U5C87_15210: tRNA-Val [K14237]
  U5C87_15360: tRNA-Val [K14237]
  U5C87_17455: tRNA-Val [K14237]
